A KEGG organism pathway
Organism: Hemitrygon akajei (red stingray) (Eukaryotes > Animals > other Vertebrates > Cartilaginous fishes)
Projected from a reference pathway through KEGG orthologs, so not all of it need apply to this organism.

[Reaction sequence 1]
1) Acetyl-CoA <=> Acetoacetyl-CoA. 2 Acetyl-CoA <=> CoA + Acetoacetyl-CoA (R00238, EC 2.3.1.9). Catalysed by acetyl-CoA C-acetyltransferase: acat1 (140726802), acat2 (140730775).
2) Acetoacetyl-CoA + Acetyl-CoA => (S)-3-Hydroxy-3-methylglutaryl-CoA. (S)-3-Hydroxy-3-methylglutaryl-CoA + CoA <=> Acetyl-CoA + H2O + Acetoacetyl-CoA (R01978, EC 2.3.3.10). Catalysed by hydroxymethylglutaryl-CoA synthase: hmgcs1 (140728808).
3) (S)-3-Hydroxy-3-methylglutaryl-CoA => (R)-Mevalonate. (R)-Mevalonate + CoA + 2 NADP+ <=> (S)-3-Hydroxy-3-methylglutaryl-CoA + 2 NADPH + 2 H+ (R02082, EC 1.1.1.34). Catalysed by hydroxymethylglutaryl-CoA reductase (NADPH): hmgcra (140729025).
4) (R)-Mevalonate => (R)-5-Phosphomevalonate. ATP + (R)-Mevalonate <=> ADP + (R)-5-Phosphomevalonate (R02245, EC 2.7.1.36). Catalysed by mevalonate kinase: mvk (140738505).
5) (R)-5-Phosphomevalonate => (R)-5-Diphosphomevalonate. ATP + (R)-5-Phosphomevalonate <=> ADP + (R)-5-Diphosphomevalonate (R03245, EC 2.7.4.2). Catalysed by phosphomevalonate kinase: pmvk (140735127).
6) (R)-5-Diphosphomevalonate => Isopentenyl diphosphate. ATP + (R)-5-Diphosphomevalonate <=> ADP + Orthophosphate + Isopentenyl diphosphate + CO2 (R01121, EC 4.1.1.33). Catalysed by diphosphomevalonate decarboxylase: mvda (140740748).
7) Isopentenyl diphosphate <=> Dimethylallyl diphosphate (R01123, EC 5.3.3.2). Catalysed by isopentenyl-diphosphate Delta-isomerase: idi1 (140732343).

[Reaction sequence 2]
1) Dimethylallyl diphosphate + Isopentenyl diphosphate => Geranyl diphosphate. Dimethylallyl diphosphate + Isopentenyl diphosphate <=> Diphosphate + Geranyl diphosphate (R01658, EC 2.5.1.1). Catalysed by farnesyl diphosphate synthase: fdps (140735757); geranylgeranyl diphosphate synthase, type III: ggps1 (140733385).
2) Geranyl diphosphate + Isopentenyl diphosphate => trans,trans-Farnesyl diphosphate. Geranyl diphosphate + Isopentenyl diphosphate <=> Diphosphate + trans,trans-Farnesyl diphosphate (R02003, EC 2.5.1.10). Catalysed by farnesyl diphosphate synthase: fdps; geranylgeranyl diphosphate synthase, type III: ggps1.
3) trans,trans-Farnesyl diphosphate + Isopentenyl diphosphate => Geranylgeranyl diphosphate. trans,trans-Farnesyl diphosphate + Isopentenyl diphosphate <=> Diphosphate + Geranylgeranyl diphosphate (R02061, EC 2.5.1.29). Catalysed by geranylgeranyl diphosphate synthase, type III: ggps1.

[Further reactions]
- trans,trans-Farnesyl diphosphate => ditrans,polycis-Polyprenyl diphosphate. trans,trans-Farnesyl diphosphate + n Isopentenyl diphosphate <=> ditrans,polycis-Polyprenyl diphosphate + n Diphosphate (R05556, EC 2.5.1.87). Catalysed by ditrans,polycis-polyprenyl diphosphate synthase: dhdds (140719719); dehydrodolichyl diphosphate syntase complex subunit NUS1: nus1 (140733704).
- trans,trans-Farnesyl diphosphate => all-trans-Decaprenyl diphosphate. trans,trans-Farnesyl diphosphate + 7 Isopentenyl diphosphate <=> all-trans-Decaprenyl diphosphate + 7 Diphosphate (R09249, EC 2.5.1.91). Catalysed by decaprenyl-diphosphate synthase subunit 1: pdss1 (140732285); decaprenyl-diphosphate synthase subunit 2: pdss2 (140733058).
- trans,trans-Farnesyl diphosphate => S-Farnesyl protein. trans,trans-Farnesyl diphosphate + Protein-cysteine <=> S-Farnesyl protein + Diphosphate (R09844, EC 2.5.1.58). Catalysed by protein farnesyltransferase subunit beta: fntb (140725137); protein farnesyltransferase/geranylgeranyltransferase type-1 subunit alpha: fnta (140726330).
- S-Farnesyl protein => Protein C-terminal S-farnesyl-L-cysteine. S-Farnesyl protein + H2O <=> Protein C-terminal S-farnesyl-L-cysteine + Peptide (R09845, EC 3.4.24.84). Catalysed by STE24 endopeptidase: zmpste24 (140715896); intramembrane prenyl-peptidase: rce1a (140717619).
- Protein C-terminal S-farnesyl-L-cysteine => Protein C-terminal S-farnesyl-L-cysteine methyl ester. S-Adenosyl-L-methionine + Protein C-terminal S-farnesyl-L-cysteine <=> S-Adenosyl-L-homocysteine + Protein C-terminal S-farnesyl-L-cysteine methyl ester (R04496, EC 2.1.1.100). Catalysed by protein-S-isoprenylcysteine O-methyltransferase: icmt (140718395).
- Farnesylcysteine => 2-trans,6-trans-Farnesal. Farnesylcysteine + Oxygen + H2O <=> 2-trans,6-trans-Farnesal + L-Cysteine + Hydrogen peroxide (R09562, EC 1.8.3.5, 1.8.3.6). Catalysed by prenylcysteine oxidase / farnesylcysteine lyase: 140734383.

The pathway described above: Terpenoid backbone biosynthesis - Hemitrygon akajei (red stingray)
KEGG pathway haka00900
Class: Metabolism > Metabolism of terpenoids and polyketides

[Modules complete in this genome]
- C10-C20 isoprenoid biosynthesis, non-plant eukaryotes (M00367)
- C5 isoprenoid biosynthesis, mevalonate pathway (M00095)
